Spermidine biosynthesis

Organism: Prunus persica
Source: Plant Reactome R-PPE-1119343; GO: spermidine biosynthetic process (GO:0008295)

Inferred computationally, by protein orthology, from the curated rice pathway; names of forms and residue numbers follow that pathway's proteins.

Parent pathway: Amine and polyamine biosynthesis

Steps:

(1) Spermidine synthase
Equation: Putrescine + dc-AdoMet => MTAD + SPM
Takes place in: cytosol
Catalysed by: spermidine synthase, spermidine synthase activity (EC 2.5.1.16)
Where:
  Putrescine = 1,4-butanediammonium
  dc-AdoMet = S-adenosylmethioninaminium
  MTAD = 5'-S-methyl-5'-thioadenosine
  SPM = spermidine(3+)
  spermidine synthase = any of LOC18785691, LOC18776857
Follows, from another pathway: N-carbamoylputrescine amidase (in Putrescine biosynthesis II)

Genes (2): LOC18776857, LOC18785691